Organism: Bos grunniens. Proteins placed by automatic annotation (unreviewed entries).

Member: cholesterol monooxygenase (side-chain-cleaving) (EC 1.14.15.6). Genes: CYP11A1 (A0A8B9WGB1)
  6 reduced [adrenodoxin] + cholesterol + 3 O2 + 6 H(+) = 4-methylpentanal + pregnenolone + 6 oxidized [adrenodoxin] + 4 H2O [RHEA:35739]
  2 reduced [adrenodoxin] + cholesterol + O2 + 2 H(+) = (22R)-hydroxycholesterol + 2 oxidized [adrenodoxin] + H2O [RHEA:34335]
  (20R,22R)-20,22-dihydroxycholesterol + 2 reduced [adrenodoxin] + O2 + 2 H(+) = 4-methylpentanal + pregnenolone + 2 oxidized [adrenodoxin] + 2 H2O [RHEA:34343]

Pathway: C21-steroid hormone metabolism (lipid metabolism) in Bos grunniens.
